Organism: Microcella alkaliphila. Proteins placed by automatic annotation (unreviewed entries).

Sub-pathway: L-histidine from 5-phospho-alpha-D-ribose 1-diphosphate
Step 1 of 9: ATP phosphoribosyltransferase (EC 2.4.2.17). Genes: hisG (EV140_0402, A0A4Q7TT39)
  1-(5-phospho-beta-D-ribosyl)-ATP + diphosphate = 5-phospho-alpha-D-ribose 1-diphosphate + ATP [RHEA:18473]
Step 2 of 9: phosphoribosyl-ATP diphosphatase (EC 3.6.1.31). Genes: hisE (EV140_0403, A0A4Q7TT43)
  1-(5-phospho-beta-D-ribosyl)-ATP + H2O = 1-(5-phospho-beta-D-ribosyl)-5'-AMP + diphosphate + H(+) [RHEA:22828]
Step 3 of 9: phosphoribosyl-AMP cyclohydrolase (EC 3.5.4.19); phosphoribosyl-ATP diphosphatase (EC 3.6.1.31). Genes: hisI (EV140_0400, A0A4Q7TWH8)
  1-(5-phospho-beta-D-ribosyl)-5'-AMP + H2O = 1-(5-phospho-beta-D-ribosyl)-5-[(5-phospho-beta-D-ribosylamino)methylideneamino]imidazole-4-carboxamide [RHEA:20049]
  1-(5-phospho-beta-D-ribosyl)-ATP + H2O = 1-(5-phospho-beta-D-ribosyl)-5'-AMP + diphosphate + H(+) [RHEA:22828]
Step 4 of 9: 1-(5-phosphoribosyl)-5-[(5-phosphoribosylamino)methylideneamino]imidazole-4-carboxamide isomerase (EC 5.3.1.16). Genes: hisA (EV140_1100, A0A4V6MBX3)
  1-(5-phospho-beta-D-ribosyl)-5-[(5-phospho-beta-D-ribosylamino)methylideneamino]imidazole-4-carboxamide = 5-[(5-phospho-1-deoxy-D-ribulos-1-ylimino)methylamino]-1-(5-phospho-beta-D-ribosyl)imidazole-4-carboxamide [RHEA:15469]
Step 5 of 9: imidazole glycerol-phosphate synthase (EC 4.3.2.10). Genes: hisF (EV140_0401, A0A4Q7TTQ6)
  5-[(5-phospho-1-deoxy-D-ribulos-1-ylimino)methylamino]-1-(5-phospho-beta-D-ribosyl)imidazole-4-carboxamide + L-glutamine = D-erythro-1-(imidazol-4-yl)glycerol 3-phosphate + 5-amino-1-(5-phospho-beta-D-ribosyl)imidazole-4-carboxamide + L-glutamate + H(+) [RHEA:24793]
Step 6 of 9: imidazoleglycerol-phosphate dehydratase (EC 4.2.1.19). Genes: hisB (EV140_1098, A0A4Q7TS59)
  D-erythro-1-(imidazol-4-yl)glycerol 3-phosphate = 3-(imidazol-4-yl)-2-oxopropyl phosphate + H2O [RHEA:11040]
Step 7 of 9: histidinol-phosphate transaminase (EC 2.6.1.9). Genes: hisC (EV140_1097, A0A4Q7TQP4)
  L-histidinol phosphate + 2-oxoglutarate = 3-(imidazol-4-yl)-2-oxopropyl phosphate + L-glutamate [RHEA:23744]
Step 9 of 9: histidinol dehydrogenase (EC 1.1.1.23). Genes: hisD (EV140_0517, A0A4Q7TTG4)
  L-histidinol + 2 NAD(+) + H2O = L-histidine + 2 NADH + 3 H(+) [RHEA:20641]

Pathway: L-histidine biosynthesis (amino-acid biosynthesis) in Microcella alkaliphila.
